L-tryptophan biosynthesis in Bipolaris maydis C5

Class: Amino-acid biosynthesis. Proteins placed by automatic annotation (unreviewed entries).

Sub-pathway: L-tryptophan from chorismate
Step 4 of 5: indole-3-glycerol-phosphate synthase (EC 4.1.1.48); phosphoribosylanthranilate isomerase (EC 5.3.1.24); anthranilate synthase (EC 4.1.3.27). Genes: COCHEDRAFT_1226028 (M2URS4)
  1-(2-carboxyphenylamino)-1-deoxy-D-ribulose 5-phosphate + H(+) = (1S,2R)-1-C-(indol-3-yl)glycerol 3-phosphate + CO2 + H2O [RHEA:23476]
  N-(5-phospho-beta-D-ribosyl)anthranilate = 1-(2-carboxyphenylamino)-1-deoxy-D-ribulose 5-phosphate [RHEA:21540]
  chorismate + L-glutamine = anthranilate + pyruvate + L-glutamate + H(+) [RHEA:21732]
Step 5 of 5: tryptophan synthase (EC 4.2.1.20). Genes: COCHEDRAFT_80080 (M2V8H2)
  (1S,2R)-1-C-(indol-3-yl)glycerol 3-phosphate + L-serine = D-glyceraldehyde 3-phosphate + L-tryptophan + H2O [RHEA:10532]

Not placed at a step:
Other members. Genes: COCHEDRAFT_1191109 (M2V7H8)
